Hydrogen sulfide biosynthesis in Oceanobacillus arenosus

Class: Sulfur metabolism. Proteins placed by automatic annotation (unreviewed entries).

Sub-pathway: sulfite from sulfate
Step 1 of 3: sulfate adenylyltransferase (EC 2.7.7.4). Genes: sat (CWR48_17360, A0A3D8PMI7)
  sulfate + ATP + H(+) = adenosine 5'-phosphosulfate + diphosphate [RHEA:18133]
Step 2 of 3: adenylyl-sulfate kinase (EC 2.7.1.25). Genes: cysC (CWR48_17350, A0A3D8PLN7)
  adenosine 5'-phosphosulfate + ATP = 3'-phosphoadenylyl sulfate + ADP + H(+) [RHEA:24152]
